Transport, Inner Membrane in bacterium 2013Ark19i 2013Arg14
Subsystem of EMBL GEMs bacterium 2013Ark19i 2013Arg14, a genome-scale metabolic model of bacterium 2013Ark19i 2013Arg14. It holds 53 reactions and 10 genes.
The model file names no subsystems; reactions are grouped by the subsystem or pathway that their identifiers have in BiGG, VMH, KEGG or MetaCyc, so a group may be only a fragment of its pathway.

1. 2-Acyl-sn-glycero-3-phosphatidate (n-C16:0) transporter via facilitated diffusion (periplasm) (2AGPA160tipp)
   2-hexadecanoyl-sn-glycerol 3-phosphate [periplasm] -> 2-hexadecanoyl-sn-glycerol 3-phosphate [cytosol]
   Genes: WP_092400721.1

2. 2-Acyl-sn-glycero-3-phosphatidate (n-C16:1) transporter via facilitated diffusion (periplasm) (2AGPA161tipp)
   2-hexadec-9-enoyl-sn-glycerol 3-phosphate [periplasm] -> 2-hexadec-9-enoyl-sn-glycerol 3-phosphate [cytosol]
   Genes: WP_092400721.1

3. 2-Acyl-sn-glycero-3-phosphatidate (n-C18:1) transporter via facilitated diffusion (periplasm) (2AGPA181tipp)
   2-octadec-11-enoyl-sn-glycerol 3-phosphate [periplasm] -> 2-octadec-11-enoyl-sn-glycerol 3-phosphate [cytosol]
   Genes: WP_092400721.1

4. 2-Acyl-sn-glycero-3-phosphoethanolamine (n-C12:0) transporter via facilitated diffusion (periplasm) (2AGPE120tipp)
   2-Acyl-sn-glycero-3-phosphoethanolamine (n-C12:0) [periplasm] -> 2-Acyl-sn-glycero-3-phosphoethanolamine (n-C12:0) [cytosol]
   Genes: WP_092400721.1

5. 2-Acyl-sn-glycero-3-phosphoethanolamine (n-C14:0) transporter via facilitated diffusion (periplasm) (2AGPE140tipp)
   2-Acyl-sn-glycero-3-phosphoethanolamine (n-C14:0) [periplasm] -> 2-Acyl-sn-glycero-3-phosphoethanolamine (n-C14:0) [cytosol]
   Genes: WP_092400721.1

6. 2-Acyl-sn-glycero-3-phosphoethanolamine (n-C16:0) transporter via facilitated diffusion (periplasm) (2AGPE160tipp)
   2-Acyl-sn-glycero-3-phosphoethanolamine (n-C16:0) [periplasm] -> 2-Acyl-sn-glycero-3-phosphoethanolamine (n-C16:0) [cytosol]
   Genes: WP_092400721.1

7. 2-Acyl-sn-glycero-3-phosphoethanolamine (n-C16:1) transporter via facilitated diffusion (periplasm) (2AGPE161tipp)
   2-Acyl-sn-glycero-3-phosphoethanolamine (n-C16:1) [periplasm] -> 2-Acyl-sn-glycero-3-phosphoethanolamine (n-C16:1) [cytosol]
   Genes: WP_092400721.1

8. 2-Acyl-sn-glycero-3-phosphoglycerol (n-C12:0) transporter via facilitated diffusion (periplasm) (2AGPG120tipp)
   2-Acyl-sn-glycero-3-phosphoglycerol (n-C12:0) [periplasm] -> 2-Acyl-sn-glycero-3-phosphoglycerol (n-C12:0) [cytosol]
   Genes: WP_092400721.1

9. 2-Acyl-sn-glycero-3-phosphoglycerol (n-C14:0) transporter via facilitated diffusion (periplasm) (2AGPG140tipp)
   2-Acyl-sn-glycero-3-phosphoglycerol (n-C14:0) [periplasm] -> 2-Acyl-sn-glycero-3-phosphoglycerol (n-C14:0) [cytosol]
   Genes: WP_092400721.1

10. 2-Acyl-sn-glycero-3-phosphoglycerol (n-C14:1) transporter via facilitated diffusion (periplasm) (2AGPG141tipp)
   2-Acyl-sn-glycero-3-phosphoglycerol (n-C14:1) [periplasm] -> 2-Acyl-sn-glycero-3-phosphoglycerol (n-C14:1) [cytosol]
   Genes: WP_092400721.1

11. 2-Acyl-sn-glycero-3-phosphoglycerol (n-C18:0) transporter via facilitated diffusion (periplasm) (2AGPG180tipp)
   2-Acyl-sn-glycero-3-phosphoglycerol (n-C18:0) [periplasm] -> 2-Acyl-sn-glycero-3-phosphoglycerol (n-C18:0) [cytosol]
   Genes: WP_092400721.1

12. 2-Acyl-sn-glycero-3-phosphoglycerol (n-C18:1) transporter via facilitated diffusion (periplasm) (2AGPG181tipp)
   2-Acyl-sn-glycero-3-phosphoglycerol (n-C18:1) [periplasm] -> 2-Acyl-sn-glycero-3-phosphoglycerol (n-C18:1) [cytosol]
   Genes: WP_092400721.1

13. 2-oxobutanoate transport out via proton symport (periplasm) (2OBUTt2ipp)
   2-Oxobutanoate [cytosol] + H+ [cytosol] -> H+ [periplasm] + 2-Oxobutanoate [periplasm]

14. 3OXOADPt LPAREN pp RPAREN (3OXOADPt_pp)
   H+ [periplasm] + 3-Oxoadipate [periplasm] <-> H+ [cytosol] + 3-Oxoadipate [cytosol]

15. Na+/Acetate symport (periplasm) (ACt4pp)
   Acetate [periplasm] + Sodium [periplasm] <-> Acetate [cytosol] + Sodium [cytosol]
   Genes: WP_092401384.1

16. D-alanyl-D-alanine (DalaDala) transport via ABC system (periplasm) (ALAALAabcpp)
   ATP [cytosol] + H2O [cytosol] + D-Alanyl-D-alanine [periplasm] -> ADP [cytosol] + D-Alanyl-D-alanine [cytosol] + H+ [cytosol] + Phosphate [cytosol]

17. Calcium transport via ABC system (periplasm) (CA2abcpp), EC 3.6.3.8
   ATP [cytosol] + H2O [cytosol] + Calcium [periplasm] -> ADP [cytosol] + Calcium [cytosol] + H+ [cytosol] + Phosphate [cytosol]

18. CO2 transporter via diffusion (periplasm) (CO2tpp)
   CO2 [periplasm] <-> CO2 [cytosol]
   Genes: none (spontaneous)

19. L-carnitine outward transport (H+ antiport) (CRNt2rpp)
   L-Carnitine [periplasm] + H+ [periplasm] <-> L-Carnitine [cytosol] + H+ [cytosol]
   Genes: WP_092402735.1

20. D-alanine transport in via proton symport (periplasm) (DALAt2pp)
   D-Alanine [periplasm] + H+ [periplasm] -> D-Alanine [cytosol] + H+ [cytosol]

21. Iron (II) transport via ABC system (GTP) (periplasm) (FE2Gabcpp)
   GTP [cytosol] + H2O [cytosol] + Fe2+ [periplasm] -> Fe2+ [cytosol] + GDP [cytosol] + H+ [cytosol] + Phosphate [cytosol]
   Genes: WP_092402552.1

22. Iron (III) transport via ABC system (GTP) (periplasm) (FE3Gabcpp)
   GTP [cytosol] + H2O [cytosol] + Fe3+ [periplasm] -> Fe3+ [cytosol] + GDP [cytosol] + H+ [cytosol] + Phosphate [cytosol]
   Genes: WP_092402552.1

23. Enterochelin transport (secretion) (FEENTERtpp)
   Enterochelin [cytosol] + H+ [periplasm] -> H+ [cytosol] + Enterochelin [periplasm]

24. Formate transport via diffusion (cytoplasm to periplasm) (FORtppi)
   Formate [cytosol] -> Formate [periplasm]

25. Glycolate transport via sodium symport (periplasm) (GLYCLTt4pp)
   Glycolate [periplasm] + Sodium [periplasm] -> Glycolate [cytosol] + Sodium [cytosol]
   Genes: WP_092401384.1

26. Glycerol transport via channel (periplasm) (GLYCtpp)
   Glycerol [cytosol] <-> Glycerol [periplasm]
   Genes: none (spontaneous)

27. H2O transport via diffusion (periplasm) (H2Otpp)
   H2O [periplasm] <-> H2O [cytosol]
   Genes: none (spontaneous)

28. Hydrogen transport diffusion (periplasm) (H2tpp)
   H2 [periplasm] <-> H2 [cytosol]
   Genes: none (spontaneous)

29. L-isoleucine transport via ABC system (periplasm) (ILEabcpp)
   ATP [cytosol] + H2O [cytosol] + L-Isoleucine [periplasm] -> ADP [cytosol] + H+ [cytosol] + L-Isoleucine [cytosol] + Phosphate [cytosol]
   Genes: WP_092401453.1 and WP_092401455.1 and WP_092401458.1 and WP_092401461.1 and WP_092460311.1

30. L-leucine transport via ABC system (periplasm) (LEUabcpp)
   ATP [cytosol] + H2O [cytosol] + L-Leucine [periplasm] -> ADP [cytosol] + H+ [cytosol] + L-Leucine [cytosol] + Phosphate [cytosol]
   Genes: WP_092401453.1 and WP_092401455.1 and WP_092401458.1 and WP_092401461.1 and WP_092460311.1

31. L-lysine transport in via proton symport (periplasm) (LYSt2pp)
   H+ [periplasm] + L-Lysine [periplasm] -> H+ [cytosol] + L-Lysine [cytosol]

32. Methanol reversible transport via diffusion (periplasm) (MEOHtrpp)
   Methanol [periplasm] <-> Methanol [cytosol]
   Genes: none (spontaneous)

33. Phosphatidate transport via ABC system (n-C16:0, periplasm) (PA160abcpp)
   ATP [cytosol] + H2O [cytosol] + 1,2-dihexadecanoyl-sn-glycerol 3-phosphate [cytosol] -> ADP [cytosol] + H+ [cytosol] + Phosphate [cytosol] + 1,2-dihexadecanoyl-sn-glycerol 3-phosphate [periplasm]

34. Phosphatidate transport via ABC system (n-C18:1, periplasm) (PA181abcpp)
   ATP [cytosol] + H2O [cytosol] + 1,2-dioctadec-11-enoyl-sn-glycerol 3-phosphate [cytosol] -> ADP [cytosol] + H+ [cytosol] + Phosphate [cytosol] + 1,2-dioctadec-11-enoyl-sn-glycerol 3-phosphate [periplasm]

35. Phosphatidylethanolamine transport via ABC system (n-C12:0, periplasm) (PE120abcpp)
   ATP [cytosol] + H2O [cytosol] + Phosphatidylethanolamine (didodecanoyl, n-C12:0) [cytosol] -> ADP [cytosol] + H+ [cytosol] + Phosphate [cytosol] + Phosphatidylethanolamine (didodecanoyl, n-C12:0) [periplasm]

36. Phosphatidylethanolamine transport via ABC system (n-C14:0, periplasm) (PE140abcpp)
   ATP [cytosol] + H2O [cytosol] + Phosphatidylethanolamine (ditetradecanoyl, n-C14:0) [cytosol] -> ADP [cytosol] + H+ [cytosol] + Phosphate [cytosol] + Phosphatidylethanolamine (ditetradecanoyl, n-C14:0) [periplasm]

37. Phosphatidylethanolamine transport via ABC system (n-C16:0, periplasm) (PE160abcpp)
   ATP [cytosol] + H2O [cytosol] + Phosphatidylethanolamine (dihexadecanoyl, n-C16:0) [cytosol] -> ADP [cytosol] + H+ [cytosol] + Phosphate [cytosol] + Phosphatidylethanolamine (dihexadecanoyl, n-C16:0) [periplasm]

38. Phosphatidylethanolamine transport via ABC system (n-C16:1, periplasm) (PE161abcpp)
   ATP [cytosol] + H2O [cytosol] + Phosphatidylethanolamine (dihexadec-9enoyl, n-C16:1) [cytosol] -> ADP [cytosol] + H+ [cytosol] + Phosphate [cytosol] + Phosphatidylethanolamine (dihexadec-9enoyl, n-C16:1) [periplasm]

39. Phosphatidylglycerol transport via ABC system (n-C12:0, periplasm) (PG120abcpp)
   ATP [cytosol] + H2O [cytosol] + Phosphatidylglycerol (didodecanoyl, n-C12:0) [cytosol] -> ADP [cytosol] + H+ [cytosol] + Phosphate [cytosol] + Phosphatidylglycerol (didodecanoyl, n-C12:0) [periplasm]

40. Phosphatidylglycerol transport via ABC system (n-C14:0, periplasm) (PG140abcpp)
   ATP [cytosol] + H2O [cytosol] + Phosphatidylglycerol (ditetradecanoyl, n-C14:0) [cytosol] -> ADP [cytosol] + H+ [cytosol] + Phosphate [cytosol] + Phosphatidylglycerol (ditetradecanoyl, n-C14:0) [periplasm]

41. Phosphatidylglycerol transport via ABC system (n-C14:1, periplasm) (PG141abcpp)
   ATP [cytosol] + H2O [cytosol] + Phosphatidylglycerol (ditetradec-7-enoyl, n-C14:1) [cytosol] -> ADP [cytosol] + H+ [cytosol] + Phosphate [cytosol] + Phosphatidylglycerol (ditetradec-7-enoyl, n-C14:1) [periplasm]

42. Phosphatidylglycerol transport via ABC system (n-C16:1, periplasm) (PG161abcpp)
   ATP [cytosol] + H2O [cytosol] + Phosphatidylglycerol (dihexadec-9-enoyl, n-C16:1) [cytosol] -> ADP [cytosol] + H+ [cytosol] + Phosphate [cytosol] + Phosphatidylglycerol (dihexadec-9-enoyl, n-C16:1) [periplasm]

43. Phosphatidylglycerol transport via ABC system (n-C18:0, periplasm) (PG180abcpp)
   ATP [cytosol] + H2O [cytosol] + Phosphatidylglycerol (dioctadecanoyl, n-C18:0) [cytosol] -> ADP [cytosol] + H+ [cytosol] + Phosphate [cytosol] + Phosphatidylglycerol (dioctadecanoyl, n-C18:0) [periplasm]

44. Phosphatidylglycerol transport via ABC system (n-C18:1, periplasm) (PG181abcpp)
   ATP [cytosol] + H2O [cytosol] + Phosphatidylglycerol (dioctadec-11-enoyl, n-C18:1) [cytosol] -> ADP [cytosol] + H+ [cytosol] + Phosphate [cytosol] + Phosphatidylglycerol (dioctadec-11-enoyl, n-C18:1) [periplasm]

45. H+/Propionate symporter (periplasm) (PPAt2pp)
   H+ [periplasm] + Propionate (n-C3:0) [periplasm] -> H+ [cytosol] + Propionate (n-C3:0) [cytosol]

46. L-Prolinylglycine (Pro-Gly) transport via ABC system (periplasm) (PROGLYabcpp)
   ATP [cytosol] + H2O [cytosol] + L-Prolinylglycine [periplasm] -> ADP [cytosol] + H+ [cytosol] + Phosphate [cytosol] + L-Prolinylglycine [cytosol]

47. L-proline reversible transport via proton symport (periplasm) (PROt2rpp)
   H+ [periplasm] + L-Proline [periplasm] <-> H+ [cytosol] + L-Proline [cytosol]
   Genes: WP_092402735.1

48. UHBZ1t LPAREN pp RPAREN (UHBZ1t_pp)
   H+ [periplasm] + 4-Hydroxybenzoate [periplasm] <-> 4-Hydroxybenzoate [cytosol] + H+ [cytosol]

49. L-valine transport via ABC system (periplasm) (VALabcpp)
   ATP [cytosol] + H2O [cytosol] + L-Valine [periplasm] -> ADP [cytosol] + H+ [cytosol] + Phosphate [cytosol] + L-Valine [cytosol]
   Genes: WP_092401453.1 and WP_092401455.1 and WP_092401458.1 and WP_092401461.1 and WP_092460311.1

50. D-carnitine outward transport (H+ antiport) (CRNDt2rpp)
   D-Carnitine [periplasm] + H+ [periplasm] <-> D-Carnitine [cytosol] + H+ [cytosol]
   Genes: WP_092402735.1

51. L-carnitine/D-carnitine antiporter (periplasm) (CRNt8pp)
   D-Carnitine [cytosol] + L-Carnitine [periplasm] -> L-Carnitine [cytosol] + D-Carnitine [periplasm]

52. Indole transport via proton symport, irreversible (periplasm) (INDOLEt2pp)
   H+ [cytosol] + Indole [cytosol] -> H+ [periplasm] + Indole [periplasm]
   Genes: WP_092460470.1

53. Indole transport via proton symport, reversible (periplasm) (INDOLEt2rpp)
   H+ [periplasm] + Indole [periplasm] <-> H+ [cytosol] + Indole [cytosol]

Genes: WP_092400721.1, WP_092401384.1, WP_092402735.1, WP_092402552.1, WP_092401453.1, WP_092401455.1, WP_092401458.1, WP_092401461.1, WP_092460311.1, WP_092460470.1